Mannan Metabolism in Caldicellulosiruptor bescii DSM 6725
Subsystem of EMBL GEMs Caldicellulosiruptor bescii DSM 6725, a genome-scale metabolic model of Caldicellulosiruptor bescii DSM 6725. It holds 3 reactions and 1 gene.
The model file names no subsystems; reactions are grouped by the subsystem or pathway that their identifiers have in BiGG, VMH, KEGG or MetaCyc, so a group may be only a fragment of its pathway.

1. Mannase
   H2O + Mannotetraose => D-Mannose + Mannotriose (beta-1,4)  (cytosol)
   Genes: ATHE_RS01115

2. Mannase
   H2O + Mannotriose (beta-1,4) => D-Mannose + Mannobiose (beta-1,4)  (cytosol)
   Genes: ATHE_RS01115

3. Mannase
   H2O + Mannobiose (beta-1,4) => 2 D-Mannose  (cytosol)
   Genes: ATHE_RS01115